One subsystem of Gut microbiome atlas model msp_0226, a genome-scale metabolic model of Desulfovibrionaceae bacterium CIM:MAG 900 (metagenomic species pangenome msp_0226): 7 reactions.
The model file names no subsystems; reactions are grouped by the subsystem or pathway that their identifiers have in BiGG, VMH, KEGG or MetaCyc, so a group may be only a fragment of its pathway.

- NADP + Isocitrate => NADPH + CO2 + 2-Oxoglutarate in the cytosol. Isocitrate:NADP+ oxidoreductase (decarboxylating) (EC 1.1.1.42), no gene assigned.
- H2O + GSH <=> L-Glutamate + Cys-Gly in the cytosol. glutathione hydralase (periplasmic) (EC 2.3.2.2, 3.4.11.4), no gene assigned.
- ATP + L-Glutamate + L-Cysteine => ADP + Phosphate + H+ + gamma-Glutamylcysteine in the cytosol. L-Glutamate:L-cysteine gamma-ligase (ADP-forming) (EC 6.3.2.2), no gene assigned.
- H2O + Cys-Gly <=> Glycine + L-Cysteine in the cytosol. membrane alanyl aminopeptidase (EC 3.4.11.2, 3.4.11.1, 3.4.11.23, 3.4.13.3), no gene assigned.
- GSH + L-Amino acid <=> Cys-Gly + (5-L-Glutamyl)-L-amino acid in the cytosol. (5-Glutamyl)-peptide:amino-acid 5-glutamyltransferase (EC 2.3.2.2), no gene assigned.
- H2O + 2'-Deoxyribonucleoside diphosphate + Tryparedoxin disulfide => 2 H+ + Ribonucleoside diphosphate + Tryparedoxin in the cytosol. 2'-deoxyribonucleoside-diphosphate:tryparedoxin-disulfide (EC 1.17.4.1), no gene assigned.
- TSH + Ribonucleoside diphosphate => H2O + TSST + 2'-Deoxyribonucleoside diphosphate in the cytosol. 2'-deoxyribonucleoside-diphosphate:trypanothione-disulfide (EC 1.17.4.1), no gene assigned.

Subsystem: Glutathione metabolism